DNA replication in Grimontia sedimenti

Class: Genetic information processing. Proteins placed by automatic annotation (unreviewed entries).

Member: ribonucleoside-diphosphate reductase (EC 1.17.4.1). Genes: nrdA (G5S52_08910, A0A6M1REA5)
  a 2'-deoxyribonucleoside 5'-diphosphate + [thioredoxin]-disulfide + H2O = a ribonucleoside 5'-diphosphate + [thioredoxin]-dithiol [RHEA:23252]
Other members. Genes: nrdB (G5S52_08905, A0A6M1RHP1)
